Fosinopril ACE Inhibitor Action Pathway (SMP0123090, PW124435)

Organism: Homo sapiens
Category: Metabolite Pathway / Drug Action

Reactions among these elements
1. Angiotensin I => Angiotensin II; catalyst: Angiotensin-converting enzyme (ACE), Chymase (CMA1), Cathepsin G (CTSG)

Proteins
Type-1 angiotensin II receptor (AGTR1, P30556); Excitatory amino acid transporter 3 (SLC1A1, P43005); Cathepsin G (CTSG, P08311); Chymase (CMA1, P23946); Angiotensinogen (AGT, P01019); Renin (REN, P00797); Angiotensin-converting enzyme (ACE, P12821); Transporter

Genes in the diagram
GRIN2A

Compounds and other labels in the diagram
Activation; Aldosterone; Angiotensin I; Angiotensin II; Chloride ion; Fosinopril; Fosinoprilat; Hydrogen Ion; Inhibition; L-Glutamic acid; Liver; Sodium; Vasopressin; Water; Zinc (II) ion

Description
Fosinopril is angiotensin converting enzyme (ACE) inhibitor for the conversion of angiotensin I into angiotensin II. Angiotensin II is a critical circulating peptide hormone that has powerful vasoconstrictive effects and increases blood pressure. Fosinopril is used to treat hypertension, high blood pressure, congestive heart failure, and chronic renal failure as it decreases blood pressure. Fosinopril is converted into Fosinoprilat through the liver after being ingested which travels in the blood to inhibit ACE which is from the lungs. Angiotensin has many vasoconstrictive effects by binding to angiotensin II type 1 receptors (AT1) in blood vessels, kidneys, hypothalamus, and posterior pituitary. In blood vessels AT1 receptors cause vasoconstriction in the tunica media layer of smooth muscle surrounding blood vessels increasing blood pressure. Less angiotensin II that is circulating lowers the constriction of these blood vessels. AT1 receptors in the kidney are responsible for the production of aldosterone which increases salt and water retention which increases blood volume. Less angiotensin II reduces aldosterone production allowing water retention to not increase. AT1 receptors in the hypothalamus are on astrocytes which inhibit the excitatory amino acid transporter 3 from up-taking glutamate back into astrocytes. Glutamate is responsible for the activation of NMDA receptors on paraventricular nucleus neurons (PVN neurons) that lead to thirst sensation. Since angiotensin II levels are lowered, the inhibition of the uptake transporter is not limited decreasing the amount of glutamate activating NMDA on PVN neurons that makes the individual crave drinking less. This lowers the blood volume as well. Lastly, the AT1 receptors on posterior pituitary gland are responsible for the release of vasopressin. Vasopressin is an anti-diuretic hormone that cases water reabsorption in the kidney as well as causing smooth muscle contraction in blood vessels increasing blood pressure. Less angiotensin II activating vasopressin release inhibits blood pressure from increasing. Overall, Fosinopril inhibits the conversion of angiotensin I into angiotensin II, a powerful vasoconstrictor and mediator of high blood pressure so decreasing levels of angiotensin will help reduce blood pressure from climbing in individuals.

References
PMID 11854791, PMID 11329095, PMID 1649623, PMID 10769174, PMID 10969042, PMID 3304423, PMID 2569462, PMID 15489334, PMID 6089875, PMID 2924688, PMID 1692023, PMID 6324167